Coenzyme F420 biosynthesis in Haloterrigena salina JCM 13891

Class: Cofactor biosynthesis. Proteins placed by automatic annotation (unreviewed entries).

Member: coenzyme F420-0:L-glutamate ligase (EC 6.3.2.31); coenzyme F420-1:gamma-L-glutamate ligase (EC 6.3.2.34). Genes: cofE (C477_06017, M0CCP2)
  oxidized coenzyme F420-0 + GTP + L-glutamate = oxidized coenzyme F420-1 + GDP + phosphate + H(+) [RHEA:30555]
  oxidized coenzyme F420-1 + GTP + L-glutamate = oxidized coenzyme F420-2 + GDP + phosphate + H(+) [RHEA:30523]
Member: 2-phospho-L-lactate guanylyltransferase (EC 2.7.7.68). Genes: cofC (C477_18785, M0BW62)
  (2S)-2-phospholactate + GTP + H(+) = (2S)-lactyl-2-diphospho-5'-guanosine + diphosphate [RHEA:63424]
Member: 2-phospho-L-lactate transferase (EC 2.7.8.28). Genes: cofD (C477_14683, M0C0R4)
  (2S)-lactyl-2-diphospho-5'-guanosine + 7,8-didemethyl-8-hydroxy-5-deazariboflavin = oxidized coenzyme F420-0 + GMP + H(+) [RHEA:63444]
Other members. Genes: C477_10023 (M0C532)
